Thiamine diphosphate biosynthesis in Prevotella micans F0438

Class: Cofactor biosynthesis. Proteins placed by automatic annotation (unreviewed entries).

Sub-pathway: thiamine diphosphate from thiamine phosphate
Step 1 of 1: thiamine-phosphate kinase (EC 2.7.4.16). Genes: thiL (HMPREF9140_01489, H1Q3K1)
  thiamine phosphate + ATP = thiamine diphosphate + ADP [RHEA:15913]
